MapMan bin: Lipid metabolism > glycerolipid biosynthesis > phosphatidylglycerol > phosphatidylglycerophosphate phosphatase (PGPP)
Species: Chara braunii
Database: MapMan bin assignment (PLAZA 5.0)
Identifier: 5.2.7.3
Parent bin: Lipid metabolism > glycerolipid biosynthesis > phosphatidylglycerol

Genes assigned to this bin (1):
- CBR_g66789
